# Photosynthesis > photophosphorylation > photosystem II > PS-II complex > component PsbW

Organism: Arabidopsis thaliana
Source: MapMan bin assignment (MapMan store resource 532)

Genes assigned to this bin (1):
- PSBW (photosystem II reaction center W)

Identifier: 1.1.1.2.11
Parent bin: Photosynthesis > photophosphorylation > photosystem II > PS-II complex
